Amino acid metabolism > degradation > aromatic amino acid > aromatic amino acid decarboxylase
Selaginella moellendorffii, MapMan bin assignment (PLAZA 5.0)

Identifier: 4.2.8.3
Parent bin: Amino acid metabolism > degradation > aromatic amino acid

Genes assigned to this bin (6):
- SMO119G0337
- SMO119G0438
- SMO270G0047
- SMO351G0613
- SMO361G0278
- SMO361G0778
